Organism: Brockia lithotrophica. Proteins placed by automatic annotation (unreviewed entries).

Member: molybdopterin molybdotransferase (EC 2.10.1.1). Genes: C7438_0564 (A0A660L4E8), C7438_0233 (A0A660L5V4), C7438_0218 (A0A660L6W9), C7438_0232 (A0A660L9I3)
  adenylyl-molybdopterin + molybdate = Mo-molybdopterin + AMP + H(+) [RHEA:35047]
Member: GTP 3',8-cyclase (EC 4.1.99.22). Genes: moaA (C7438_0573, A0A660LBE0)
  GTP + AH2 + S-adenosyl-L-methionine = (8S)-3',8-cyclo-7,8-dihydroguanosine 5'-triphosphate + 5'-deoxyadenosine + L-methionine + A + H(+) [RHEA:49576]
Member: cyclic pyranopterin monophosphate synthase (EC 4.6.1.17). Genes: moaC (C7438_0217, A0A660L591)
  (8S)-3',8-cyclo-7,8-dihydroguanosine 5'-triphosphate = cyclic pyranopterin phosphate + diphosphate [RHEA:49580]
Other members. Genes: C7438_1719 (A0A660KW60), C7438_1255 (A0A660KWT1), C7438_0221 (A0A660L6X1)

Pathway: molybdopterin biosynthesis (cofactor biosynthesis) in Brockia lithotrophica.
